Pathway: Tyrosine metabolism - Carcharhinus amblyrhynchos (grey reef shark)
KEGG pathway camb00350
Organism: Carcharhinus amblyrhynchos (grey reef shark)
Derived from the reference map by orthology, which does not show that the pathway is active here.
Only part of this genome's gene assignments is listed here.
Class: Metabolism > Amino acid metabolism

Reactions
4-Maleylacetoacetate <=> 4-Fumarylacetoacetate (R03181, EC 5.2.1.2). Catalysed by maleylacetoacetate isomerase: gstz1 (145352380).
3,4-Dihydroxyphenylacetate => Homovanillate. S-Adenosyl-L-methionine + 3,4-Dihydroxyphenylacetate <=> S-Adenosyl-L-homocysteine + Homovanillate (R03304, EC 2.1.1.6). Catalysed by catechol O-methyltransferase: LOC145338580 (145338580), tomt (145349461), LOC145356048 (145356048).
Gentisate aldehyde => 2,5-Dihydroxybenzoate. 2,5-Dihydroxybenzoate + Hydrogen peroxide <=> Gentisate aldehyde + Oxygen + H2O (R02657, EC 1.2.3.1). Catalysed by aldehyde oxidase: LOC145349908 (145349908).
Dopamine => 3-Methoxytyramine. S-Adenosyl-L-methionine + Dopamine <=> S-Adenosyl-L-homocysteine + 3-Methoxytyramine (R04301, EC 2.1.1.6). Catalysed by catechol O-methyltransferase: LOC145338580, tomt, LOC145356048.
3,4-Dihydroxymandelate <=> 3-Methoxy-4-hydroxymandelate. S-Adenosyl-L-methionine + 3,4-Dihydroxymandelate <=> S-Adenosyl-L-homocysteine + 3-Methoxy-4-hydroxymandelate (R04887, EC 2.1.1.6). Catalysed by catechol O-methyltransferase: LOC145338580, tomt, LOC145356048.
L-Noradrenaline => L-Normetanephrine. S-Adenosyl-L-methionine + L-Noradrenaline <=> S-Adenosyl-L-homocysteine + L-Normetanephrine (R02534, EC 2.1.1.6). Catalysed by catechol O-methyltransferase: LOC145338580, tomt, LOC145356048.
L-Adrenaline => L-Metanephrine. S-Adenosyl-L-methionine + L-Adrenaline <=> S-Adenosyl-L-homocysteine + L-Metanephrine (R02920, EC 2.1.1.6). Catalysed by catechol O-methyltransferase: LOC145338580, tomt, LOC145356048.
3,4-Dihydroxyphenylethyleneglycol => 3-Methoxy-4-hydroxyphenylethyleneglycol. S-Adenosyl-L-methionine + 3,4-Dihydroxyphenylethyleneglycol <=> S-Adenosyl-L-homocysteine + 3-Methoxy-4-hydroxyphenylethyleneglycol (R04881, EC 2.1.1.6). Catalysed by catechol O-methyltransferase: LOC145338580, tomt, LOC145356048.
